Methane metabolism - Aminobacterium colombiense
KEGG pathway aco00680
Organism: Aminobacterium colombiense (Prokaryotes > Bacteria > Synergistota > Aminobacterium)
Derived from the reference map by orthology, which does not show that the pathway is active here.
Class: Metabolism > Energy metabolism

Methane is metabolized principally by methanotrophs and methanogens in the global carbon cycle. Methanotrophs consume methane as the only source of carbon, while methanogens produce methane as a metabolic byproduct. Methylotrophs, which are microorganisms that can obtain energy for growth by oxidizing one-carbon compounds, such as methanol and methane, are situated between methanotrophs and methanogens. Methanogens can obtain energy for growth by converting a limited number of substrates to methane under anaerobic conditions. Three types of methanogenic pathways are known: CO2 to methane, methanol to methane, and acetate to methane. Methanogens use 2-mercaptoethanesulfonate (CoM; coenzyme M) as the terminal methyl carrier in methanogenesis and have four enzymes for CoM biosynthesis. Coenzyme B-Coenzyme M heterodisulfide reductase (Hdr), requiring for the final reaction steps of methanogenic pathway, is divided into two types: cytoplasmic HdrABC in most methanogens and membrane-bound HdrED in Methanosarcina species. In methanotrophs and methyltrophs methane is oxidized to form formaldehyde, which is at the diverging point for further oxidation to CO2 for energy source and assimilation for biosynthesis. There are three pathways that convert formaldehyde to C2 or C3 compounds: serine pathway, ribulose monophosphate pathway, and xylulose monophosphate pathway. The first two pathways are found in prokaryotes and the third is found in yeast. As a special case of methylotrophs, various amines can be used as carbon sources in trimethylamine metabolism.

[Formaldehyde assimilation, ribulose monophosphate pathway (module M00345, partly present)]
(1) D-Ribulose 5-phosphate + Formaldehyde => D-arabino-Hex-3-ulose 6-phosphate. Reaction R05338. No gene is listed for this step.
(2) D-arabino-Hex-3-ulose 6-phosphate => D-Fructose 6-phosphate. Reaction R05339. No gene is listed for this step.
(3) D-Fructose 6-phosphate => D-Fructose 1,6-bisphosphate. ATP + D-Fructose 6-phosphate <=> ADP + D-Fructose 1,6-bisphosphate (R00756, EC 2.7.1.11). Catalysed by 6-phosphofructokinase 1: Amico_1481.
(4) D-Fructose 1,6-bisphosphate <=> D-Glyceraldehyde 3-phosphate. D-Fructose 1,6-bisphosphate <=> Glycerone phosphate + D-Glyceraldehyde 3-phosphate (R01068, EC 4.1.2.13). Catalysed by fructose-bisphosphate aldolase, class II: Amico_0571; fructose-bisphosphate aldolase, class I: Amico_0027.

[Further reactions]
Glycine => L-Serine. 5,10-Methylenetetrahydrofolate + Glycine + H2O <=> Tetrahydrofolate + L-Serine (R00945, EC 2.1.2.1). Catalysed by glycine hydroxymethyltransferase: Amico_1785, Amico_1900, Amico_0197.
D-Glycerate => 2-Phospho-D-glycerate. D-Glycerate + ATP <=> 2-Phospho-D-glycerate + ADP (R08572, EC 2.7.1.165). Catalysed by glycerate 2-kinase: Amico_1239.
2-Phospho-D-glycerate <=> Phosphoenolpyruvate. 2-Phospho-D-glycerate <=> Phosphoenolpyruvate + H2O (R00658, EC 4.2.1.11). Catalysed by enolase 1/2/3: Amico_0589.
CO2 => Formylmethanofuran. Formylmethanofuran + 2 Oxidized ferredoxin + H2O <=> Methanofuran + 2 Reduced ferredoxin + CO2 + 2 H+ (R03015, EC 1.2.7.12). Catalysed by formylmethanofuran dehydrogenase subunit E: Amico_0056.
Acetate <=> Acetyl phosphate. ATP + Acetate <=> ADP + Acetyl phosphate (R00315, EC 2.7.2.1). Catalysed by acetate kinase: Amico_1071.
(2R)-3-Sulfolactate => 3-Sulfopyruvate. (2R)-3-Sulfolactate + NAD+ <=> 3-Sulfopyruvate + NADH + H+ (R07136, EC 1.1.1.337). Catalysed by L-2-hydroxycarboxylate dehydrogenase (NAD+): Amico_1663, Amico_1325.
D-Fructose 1,6-bisphosphate => D-Fructose 6-phosphate. D-Fructose 1,6-bisphosphate + H2O <=> D-Fructose 6-phosphate + Orthophosphate (R00762, EC 3.1.3.11). Catalysed by fructose-1,6-bisphosphatase II: Amico_1047.
3-Phospho-D-glycerate => 3-Phosphonooxypyruvate. 3-Phospho-D-glycerate + NAD+ <=> 3-Phosphonooxypyruvate + NADH + H+ (R01513, EC 1.1.1.95). Catalysed by D-3-phosphoglycerate dehydrogenase / 2-oxoglutarate reductase: Amico_1753, Amico_1309.
L-Serine => 5,10-Methylenetetrahydromethanopterin. L-Serine + 5,6,7,8-Tetrahydromethanopterin <=> 5,10-Methylenetetrahydromethanopterin + Glycine + H2O (R09099, EC 2.1.2.1). Catalysed by glycine hydroxymethyltransferase: Amico_1785, Amico_1900, Amico_0197.
2-Phospho-D-glycerate <=> 3-Phospho-D-glycerate (R01518, EC 5.4.2.12). Catalysed by 2,3-bisphosphoglycerate-independent phosphoglycerate mutase: Amico_0369, Amico_0558.
Formate => CO2. Formate + NAD+ <=> H+ + CO2 + NADH (R00519, EC 1.17.1.9). Catalysed by formate dehydrogenase major subunit: Amico_1555.
Formylmethanofuran => Formate. Formylmethanofuran + H2O <=> Formate + Methanofuran (R08060, EC 1.2.7.12). Catalysed by formylmethanofuran dehydrogenase subunit E: Amico_0056.
Acetyl-CoA => Pyruvate. 2 Reduced ferredoxin + Acetyl-CoA + CO2 + 2 H+ <=> 2 Oxidized ferredoxin + Pyruvate + CoA (R01196, EC 1.2.7.1). Catalysed by pyruvate ferredoxin oxidoreductase alpha subunit: Amico_1315; pyruvate ferredoxin oxidoreductase beta subunit: Amico_1316; pyruvate ferredoxin oxidoreductase delta subunit: Amico_1314; pyruvate ferredoxin oxidoreductase gamma subunit: Amico_1313.
Pyruvate => Phosphoenolpyruvate. ATP + Pyruvate + H2O <=> AMP + Phosphoenolpyruvate + Orthophosphate (R00199, EC 2.7.9.2). Catalysed by pyruvate, water dikinase: Amico_0764.

[Compounds on the reference map, across all species]
CO2; Pyruvate; Acetyl-CoA; Acetate; Oxaloacetate; Glycine; Glyoxylate; Formate; L-Serine; Formaldehyde; Phosphoenolpyruvate; L-Tyrosine; D-Fructose 6-phosphate; Tetrahydrofolate; Glycerone phosphate; D-Glyceraldehyde 3-phosphate; Methanol; 5,10-Methylenetetrahydrofolate; (S)-Malate; Hydroxypyruvate; Glycerone; 3-Phospho-D-glycerate; D-Ribulose 5-phosphate; Methylamine; Acetyl phosphate; D-Xylulose 5-phosphate; CO; D-Glycerate; 2-Oxoadipate; D-Fructose 1,6-bisphosphate; Tyramine; Dimethylamine; Trimethylamine; Sulfoacetaldehyde; 2-Phospho-D-glycerate; Methanofuran; Coenzyme F420; Formylmethanofuran; O-Phospho-L-serine; S-Formylglutathione; N-Methyl-L-glutamate; Reduced coenzyme F420; Trimethylamine N-oxide; 5,6,7,8-Tetrahydromethanopterin; 5-Formyl-5,6,7,8-tetrahydromethanopterin; Methane; 3-Phosphonooxypyruvate; Coenzyme M; 2-(Methylthio)ethanesulfonate; 5,10-Methenyltetrahydromethanopterin; L-Malyl-CoA; 5,10-Methylenetetrahydromethanopterin; 5-Methyl-5,6,7,8-tetrahydromethanopterin; Coenzyme B; 5-Amino-6-(1-D-ribitylamino)uracil; Coenzyme M 7-mercaptoheptanoylthreonine-phosphate heterodisulfide; 3-Sulfopyruvate; D-arabino-Hex-3-ulose 6-phosphate; (2R)-O-Phospho-3-sulfolactate; (2R)-3-Sulfolactate; S-(Hydroxymethyl)glutathione; (R)-(Homo)2-citrate; 2-Oxopimelate; 2-Oxosuberate; 7-Oxoheptanoic acid; 7-Mercaptoheptanoic acid; 7-Mercaptoheptanoylthreonine; (-)-threo-Iso(homo)2-citrate; (R)-(Homo)3-citrate; (-)-threo-Iso(homo)3-citrate; 5-Methyl-H4SPT; Tetrahydrosarcinapterin; Coenzyme F420-3; Coenzyme F420-1; Coenzyme F420-0; 7,8-Didemethyl-8-hydroxy-5-deazariboflavin; (2S)-Lactyl-2-diphospho-5'-guanosine; (2S)-2-Phospholactate; cis-(Homo)2-aconitate; cis-(Homo)3-aconitate; gamma-Glutamyltyramine; (5-Formylfuran-3-yl)methyl phosphate; [5-(Aminomethyl)furan-3-yl]methyl phosphate; [5-(Aminomethyl)furan-3-yl]methyl diphosphate; (4-{4-[2-(gamma-L-Glutamylamino)ethyl]phenoxymethyl}furan-2-yl)methanamine; 5-Amino-5-(4-hydroxybenzyl)-6-(D-ribitylimino)-5,6-dihydrouracil; Dehydro coenzyme F420-0; Enolpyruvoyl-2-diphospho-5'-guanosine

[Related pathways]
Glycolysis / Gluconeogenesis; Pentose phosphate pathway; Glycine, serine and threonine metabolism; Lysine biosynthesis; Glyoxylate and dicarboxylate metabolism; Other carbon fixation pathways; Riboflavin metabolism; Folate biosynthesis; Nitrogen metabolism; Sulfur metabolism
